# ABC transporters - Streptococcus hillyeri
KEGG pathway shil02010
Organism: Streptococcus hillyeri (Prokaryotes > Bacteria > Bacilli > Streptococcus)
Genes are placed on KEGG's reference pathway by orthology. The organism may not use every step.
Only part of this genome's gene assignments is listed here.
Class: Environmental Information Processing > Membrane transport

Interactions and regulation (reference wiring, genes placed by orthology)
- Orthophosphate is linked to pstC (relation type not given).
- L-Glutamine is linked to AB6M99_05625 [glnQ] (relation type not given).

Genes
- pstC (AB6M99_05780): phosphate transport system permease protein [K02037]
- ftsE (AB6M99_03265): cell division transport system ATP-binding protein [K09812]
- AB6M99_05625: amino acid ABC transporter ATP-binding protein [K10038; EC 7.4.2.1]
